Peptidyl-diphthamide biosynthesis in Plasmodium relictum

Class: Protein modification. Proteins placed by automatic annotation (unreviewed entries).

Member: 2-(3-amino-3-carboxypropyl)histidine synthase (EC 2.5.1.108). Genes: PRELSG_1337300 (A0A1J1HDX5)
  L-histidyl-[translation elongation factor 2] + S-adenosyl-L-methionine = 2-[(3S)-amino-3-carboxypropyl]-L-histidyl-[translation elongation factor 2] + S-methyl-5'-thioadenosine + H(+) [RHEA:36783]
Member: diphthine methyl ester synthase (EC 2.1.1.314). Genes: PRELSG_0806800 (A0A1J1H4G9)
  2-[(3S)-amino-3-carboxypropyl]-L-histidyl-[translation elongation factor 2] + 4 S-adenosyl-L-methionine = diphthine methyl ester-[translation elongation factor 2] + 4 S-adenosyl-L-homocysteine + 3 H(+) [RHEA:42652]
Other members. Genes: PRELSG_1321600 (A0A1J1HHA4)
